AGORA2 Klebsiella michiganensis MGH87: Inositol phosphate metabolism
Organism: Klebsiella michiganensis MGH87
10 reactions and 11 genes.
Reactions are grouped by the subsystem they have in other AGORA2 strains.

- H2O + 1D-myo-inositol 1-phosphate(2-) => myo-inositol + phosphate in the cytoplasm. Myo-Inositol 1-Phosphatase (EC 3.1.3.25), encoded by Klebsiella_michiganensis_MGH87__.RAST.CDS.584 or Klebsiella_michiganensis_MGH87__.RAST.CDS.6000. Rhea 27673; KEGG R01185; MetaNetX MNXR101570.
- myo-inositol + NAD+ => 2-Inosose + H+ + NADH in the cytoplasm. inositol 2 dehydrogenase (EC 1.1.1.18), encoded by Klebsiella_michiganensis_MGH87__.RAST.CDS.6196 or Klebsiella_michiganensis_MGH87__.RAST.CDS.444 or Klebsiella_michiganensis_MGH87__.RAST.CDS.5389 or Klebsiella_michiganensis_MGH87__.RAST.CDS.443. MetaNetX MNXR3109.
- 2-Inosose => D-2,3-Diketo 4-deoxy-epi-inositol + H2O in the cytoplasm. 2-Inosose dehydratase (EC 4.2.1.44), encoded by Klebsiella_michiganensis_MGH87__.RAST.CDS.4713 or Klebsiella_michiganensis_MGH87__.RAST.CDS.1831. MetaNetX MNXR73960.
- D-2,3-Diketo 4-deoxy-epi-inositol + H2O => 2-deoxy-5-keto-D-gluconic acid + H+ in the cytoplasm. D-2,3-Diketo 4-deoxy-epi-inositol dehydratase (EC 3.7.1), encoded by Klebsiella_michiganensis_MGH87__.RAST.CDS.4710. MetaNetX MNXR87216.
- 5-Deoxy glucuronic acid <=> 2-deoxy-5-keto-D-gluconic acid in the cytoplasm. 5-deoxy-glucuronate isomerase (EC 5.3.1.-) (EC 5.3.1.30), encoded by Klebsiella_michiganensis_MGH87__.RAST.CDS.4707. MetaNetX MNXR18179.
- ATP + 2-deoxy-5-keto-D-gluconic acid => ADP + 6-phosphonato-5-dehydro-2-deoxy-D-gluconate(3-) + H+ in the cytoplasm. 2-Deoxy-5-Keto-D-gluconate kinase (EC 2.7.1.92), encoded by Klebsiella_michiganensis_MGH87__.RAST.CDS.4707 and Klebsiella_michiganensis_MGH87__.RAST.CDS.4709. MetaNetX MNXR8291.
- 6-phosphonato-5-dehydro-2-deoxy-D-gluconate(3-) => Dihydroxyacetone phosphate + 3-oxopropanoate in the cytoplasm. 2-Deoxy-5-keto-D-gluconate 6-phosphate aldolase (EC 4.1.2.29), no gene assigned. MetaNetX MNXR7164.
- D-2,3-Diketo 4-deoxy-epi-inositol + H2O => 5-Deoxy glucuronic acid + H+ in the cytoplasm. D-2,3-Dikety 4-deoxy-epi-inisitol dehydratase (EC 3.7.1.22), encoded by Klebsiella_michiganensis_MGH87__.RAST.CDS.4710. MetaNetX MNXR75503.
- H2O + 1D-myo-inositol 3-phosphate(2-) => myo-inositol + phosphate in the cytoplasm. Myo-Inositol 3-Phosphatase (EC 3.1.3.25), encoded by Klebsiella_michiganensis_MGH87__.RAST.CDS.6000 or Klebsiella_michiganensis_MGH87__.RAST.CDS.584. Rhea 30742; KEGG R01187; MetaNetX MNXR101574.
- H2O + 1D-myo-inositol 4-phosphate(2-) => myo-inositol + phosphate in the cytoplasm. Myo-Inositol 4-Phosphatase (EC 3.1.3.25), encoded by Klebsiella_michiganensis_MGH87__.RAST.CDS.584 or Klebsiella_michiganensis_MGH87__.RAST.CDS.6000. Rhea 30738; KEGG R01186; MetaNetX MNXR101579.

Genes: Klebsiella_michiganensis_MGH87__.RAST.CDS.4713, Klebsiella_michiganensis_MGH87__.RAST.CDS.1831, Klebsiella_michiganensis_MGH87__.RAST.CDS.4707, Klebsiella_michiganensis_MGH87__.RAST.CDS.4709, Klebsiella_michiganensis_MGH87__.RAST.CDS.4710, Klebsiella_michiganensis_MGH87__.RAST.CDS.6196, Klebsiella_michiganensis_MGH87__.RAST.CDS.444, Klebsiella_michiganensis_MGH87__.RAST.CDS.5389, Klebsiella_michiganensis_MGH87__.RAST.CDS.443, Klebsiella_michiganensis_MGH87__.RAST.CDS.584, Klebsiella_michiganensis_MGH87__.RAST.CDS.6000